Agmatine biosynthesis in Synechococcus lacustris str. Tous

Class: Amine and polyamine biosynthesis. Proteins placed by automatic annotation (unreviewed entries).

Sub-pathway: agmatine from L-arginine
Step 1 of 1: arginine decarboxylase (EC 4.1.1.19). Genes: speA (C7K08_11220, A0A2P7EC64)
  L-arginine + H(+) = agmatine + CO2 [RHEA:17641]
